Organism: Paracoccus sanguinis. Proteins placed by automatic annotation (unreviewed entries).

Sub-pathway: L-cysteine from L-serine
Step 1 of 2: serine O-acetyltransferase (EC 2.3.1.30). Genes: SAMN05444276_102603 (A0A099G926)
  L-serine + acetyl-CoA = O-acetyl-L-serine + CoA [RHEA:24560]

Pathway: L-cysteine biosynthesis (amino-acid biosynthesis) in Paracoccus sanguinis.
